2494702.15 (emmamglass/ProbioticsAndWomensHealth): Exchange and demand reactions
Organism: Enterobacter huaxiensis
45 reactions.

Boundary reactions, extracellular, both ways: L-Phenylalanine; Fe2+; Guanine; Thiamin; L-Leucine; L-Tryptophan; Mg; Cl-; Mn2+; Riboflavin; Ca2+; Pyridoxol; PAN; BIOT; N2; K+; Na+; Co2+; L-Tyrosine; Choline; L-Methionine; Phosphate; H+; H2O; L-Alanine; L-Arginine; L-Asparagine; L-Aspartate; L-Cysteine; L-Glutamine; L-Glutamate; Glycine; L-Histidine; L-Isoleucine; L-Lysine; L-Proline; L-Serine; L-Threonine; L-Valine; D-Glucose; Nicotinamide; Fe(III)dicitrate; D-threo-Isocitric acid; Folate.
Boundary reactions, cytosol, leaves the system: Biomass.